Formaldehyde degradation in Salipiger thiooxidans

Class: One-carbon metabolism. Proteins placed by automatic annotation (unreviewed entries).

Sub-pathway: formate from formaldehyde (glutathione route)
Step 1 of 3: S-(hydroxymethyl)glutathione synthase (EC 4.4.1.22). Genes: gfa (SAMN04488105_11493, A0A1G7J612)
  S-(hydroxymethyl)glutathione = glutathione + formaldehyde [RHEA:22488]
